# Monobactam biosynthesis - Tessaracoccus lacteus
KEGG pathway tls00261
Organism: Tessaracoccus lacteus (Prokaryotes > Bacteria > Actinomycetota > Tessaracoccus)
Projected from a reference pathway through KEGG orthologs, so not all of it need apply to this organism.
Only part of this genome's gene assignments is listed here.
Class: Metabolism > Biosynthesis of other secondary metabolites

[Reactions]
Sulfate => Adenylyl sulfate. ATP + Sulfate <=> Diphosphate + Adenylyl sulfate (R00529, EC 2.7.7.4). Catalysed by sulfate adenylyltransferase subunit 1: QH948_03030; sulfate adenylyltransferase subunit 2: cysD (QH948_03025).
Pyruvate + L-Aspartate 4-semialdehyde => (2S,4S)-4-Hydroxy-2,3,4,5-tetrahydrodipicolinate. L-Aspartate 4-semialdehyde + Pyruvate <=> (2S,4S)-4-Hydroxy-2,3,4,5-tetrahydrodipicolinate + H2O (R10147, EC 4.3.3.7). Catalysed by 4-hydroxy-tetrahydrodipicolinate synthase: dapA (QH948_10565).
(2S,4S)-4-Hydroxy-2,3,4,5-tetrahydrodipicolinate => 2,3,4,5-Tetrahydrodipicolinate. 2,3,4,5-Tetrahydrodipicolinate + NAD+ + H2O <=> (2S,4S)-4-Hydroxy-2,3,4,5-tetrahydrodipicolinate + NADH + H+ (R04198, EC 1.17.1.8). Catalysed by 4-hydroxy-tetrahydrodipicolinate reductase: dapB (QH948_05280).
(2S,4S)-4-Hydroxy-2,3,4,5-tetrahydrodipicolinate => 2,3,4,5-Tetrahydrodipicolinate. 2,3,4,5-Tetrahydrodipicolinate + NADP+ + H2O <=> (2S,4S)-4-Hydroxy-2,3,4,5-tetrahydrodipicolinate + NADPH + H+ (R04199, EC 1.17.1.8). Catalysed by 4-hydroxy-tetrahydrodipicolinate reductase: dapB.
